COL3A1
Organism: Sus scrofa

Receptors in cell-cell communication lists:
ADGRG1: listed by ConnectomeDB2025; inferred from the human pair; PMID 21768377
DDR1: listed by ConnectomeDB2025; inferred from the human pair; PMID 9659900
DDR2: listed by ConnectomeDB2025; inferred from the human pair; PMID 9659900
ITGA1: listed by ConnectomeDB2025; inferred from the human pair; PMID 16043429
ITGA2: listed by ConnectomeDB2025; inferred from the human pair; PMID 14970208, 16043429, 33026975
ITGB1 (Integrin beta-1): listed by ConnectomeDB2025; inferred from the human pair; PMID 14970208
LOC100515837: listed by ConnectomeDB2025; inferred from the human pair; PMID 16754721
OSCAR: listed by ConnectomeDB2025; inferred from the human pair; PMID 21841309